One subsystem of EMBL GEMs Clostridium oryzae DSM 28571, a genome-scale metabolic model of Clostridium oryzae DSM 28571: 5 reactions and 7 genes.
The model file names no subsystems; reactions are grouped by the subsystem or pathway that their identifiers have in BiGG, VMH, KEGG or MetaCyc, so a group may be only a fragment of its pathway.

1. Lacaldehyde reductase (R-propane-1,2-diol forming), EC 1.1.1.77
   H+ + D-Lactaldehyde + Nicotinamide adenine dinucleotide - reduced ⇌ (R)-Propane-1,2-diol + Nicotinamide adenine dinucleotide  (cytosol)
   Genes: WP_079423080.1

2. Methylglyoxal synthase, EC 4.2.3.3
   Dihydroxyacetone phosphate → Methylglyoxal + Phosphate  (cytosol)
   Genes: WP_079422376.1 or WP_079425831.1 (can also be spontaneous)

3. Aldose reductase (methylglyoxal), EC 1.1.1.-
   H+ + Methylglyoxal + Nicotinamide adenine dinucleotide phosphate - reduced → Acetol + Nicotinamide adenine dinucleotide phosphate  (cytosol)
   Genes: WP_079423082.1

4. Lactoylglutathione lyase, EC 4.4.1.5
   Reduced glutathione + Methylglyoxal → (R)-S-Lactoylglutathione  (cytosol)
   Genes: WP_079425640.1 or WP_079428002.1

5. Hydroxyacylglutathione hydrolase, EC 3.1.2.6
   H2O + (R)-S-Lactoylglutathione → Reduced glutathione + H+ + D-Lactate  (cytosol)
   Genes: WP_079422519.1

Subsystem: Methylglyoxal Metabolism